ESAM
Organism: Ovis aries

Receptors in cell-cell communication lists:
- ESAM: listed by ConnectomeDB2025; inferred from the human pair; PMID 11279107